Pathway: Nicotinate and nicotinamide metabolism - Bacillus safensis
KEGG pathway bsaf00760
Organism: Bacillus safensis (Prokaryotes > Bacteria > Bacilli > Bacillus)
Derived from the reference map by orthology, which does not show that the pathway is active here.
Class: Metabolism > Metabolism of cofactors and vitamins

## NAD biosynthesis, aspartate => quinolinate => NAD (module M00115, complete in this genome)
Step 1: L-Aspartate => Iminoaspartate. L-Aspartate + Oxygen <=> Iminoaspartate + Hydrogen peroxide (R00481, EC 1.4.3.16). Catalysed by L-aspartate oxidase: BSL056_13300.
Step 2: Iminoaspartate => Quinolinate. Quinolinate + 2 H2O + Orthophosphate <=> Iminoaspartate + Glycerone phosphate (R04292, EC 2.5.1.72). Catalysed by quinolinate synthase: BSL056_13290.
Step 3: Quinolinate => Nicotinate D-ribonucleotide. Nicotinate D-ribonucleotide + Diphosphate + CO2 <=> Quinolinate + 5-Phospho-alpha-D-ribose 1-diphosphate (R03348, EC 2.4.2.19). Catalysed by nicotinate-nucleotide pyrophosphorylase (carboxylating): BSL056_13295.
Step 4: Nicotinate D-ribonucleotide <=> Deamino-NAD+. ATP + Nicotinate D-ribonucleotide <=> Diphosphate + Deamino-NAD+ (R03005, EC 2.7.7.18). Catalysed by nicotinate-nucleotide adenylyltransferase: BSL056_12680.
Step 5: Deamino-NAD+ => NAD+. ATP + Deamino-NAD+ + Ammonia <=> AMP + Diphosphate + NAD+ (R00189, EC 6.3.1.5). Catalysed by NAD+ synthase: BSL056_01740.

## Further reactions
- Succinate semialdehyde => Succinate. Succinate semialdehyde + NAD+ + H2O <=> Succinate + NADH + H+ (R00713, EC 1.2.1.16). Catalysed by succinate-semialdehyde dehydrogenase / glutarate-semialdehyde dehydrogenase: gabD (BSL056_02125).
- Succinate semialdehyde => Succinate. Succinate semialdehyde + NADP+ + H2O <=> Succinate + NADPH + H+ (R00714, EC 1.2.1.16, 1.2.1.79). Catalysed by succinate-semialdehyde dehydrogenase / glutarate-semialdehyde dehydrogenase: gabD.
- Nicotinate D-ribonucleotide <=> Nicotinate. Nicotinate D-ribonucleotide + Diphosphate + ADP + Orthophosphate <=> Nicotinate + 5-Phospho-alpha-D-ribose 1-diphosphate + ATP + H2O + H+ (R01724, EC 6.3.4.21). Catalysed by nicotinate phosphoribosyltransferase: BSL056_16045.
- Nicotinate D-ribonucleotide => Nicotinate D-ribonucleoside. Nicotinate D-ribonucleotide + H2O <=> Nicotinate D-ribonucleoside + Orthophosphate (R03346, EC 3.1.3.5). Catalysed by 5'-nucleotidase: BSL056_16310; 2',3'-cyclic-nucleotide 2'-phosphodiesterase / 3'-nucleotidase / 5'-nucleotidase: cpdB (BSL056_03835).
- Nicotinate D-ribonucleoside <=> Nicotinate. Nicotinate D-ribonucleoside + Orthophosphate <=> Nicotinate + alpha-D-Ribose 1-phosphate + H+ (R02295, EC 2.4.2.1). Catalysed by purine-nucleoside phosphorylase: BSL056_11595; purine-nucleoside phosphorylase: BSL056_10605.
- Nicotinamide D-ribonucleotide <=> NAD+. ATP + Nicotinamide D-ribonucleotide <=> Diphosphate + NAD+ (R00137, EC 2.7.7.18). Catalysed by nicotinate-nucleotide adenylyltransferase: BSL056_12680.
- NAD+ => NADP+. ATP + NAD+ <=> ADP + NADP+ (R00104, EC 2.7.1.23). Catalysed by NAD+ kinase: BSL056_14640, BSL056_05730.
- NAD+ => Nicotinamide. NAD+ + Histone N6-acetyl-L-lysine + H2O <=> Nicotinamide + Histone-L-lysine + O-Acetyl-ADP-ribose + H+ (R10633, EC 2.3.1.286). Catalysed by NAD-dependent protein deacetylase/lipoamidase: BSL056_04835.
- NAD+ => Nicotinamide. NAD+ + Protein N6-acetyl-L-lysine + H2O <=> Nicotinamide + Protein lysine + O-Acetyl-ADP-ribose + H+ (R10634, EC 2.3.1.286). Catalysed by NAD-dependent protein deacetylase/lipoamidase: BSL056_04835.
- Nicotinamide D-ribonucleotide => Nicotinamide-beta-riboside. Nicotinamide D-ribonucleotide + H2O <=> Nicotinamide-beta-riboside + Orthophosphate (R02323, EC 3.1.3.5). Catalysed by 5'-nucleotidase: BSL056_16310; 2',3'-cyclic-nucleotide 2'-phosphodiesterase / 3'-nucleotidase / 5'-nucleotidase: cpdB.
- Nicotinamide-beta-riboside <=> Nicotinamide. Nicotinamide-beta-riboside + Orthophosphate <=> Nicotinamide + alpha-D-Ribose 1-phosphate (R02294, EC 2.4.2.1). Catalysed by purine-nucleoside phosphorylase: BSL056_11595; purine-nucleoside phosphorylase: BSL056_10605.

## Modules complete in this genome
- NAD biosynthesis, aspartate => quinolinate => NAD (M00115)
